# Cytoskeleton organisation > microtubular network > microtubule Tubulin heterodimer formation > Augmin gamma-Tubulin Ring Complex recruiting complex > component AUG7

Organism: Physcomitrium patens
Source: MapMan bin assignment (MapMan store resource 542)

Genes assigned to this bin (1):
- pp3c21_22490v3.1

Identifier: 20.1.2.2.7
Parent bin: Cytoskeleton organisation > microtubular network > microtubule Tubulin heterodimer formation > Augmin gamma-Tubulin Ring Complex recruiting complex
